Organism: Schumannella luteola. Proteins placed by automatic annotation (unreviewed entries).

Sub-pathway: L-alanine and anthranilate from L-kynurenine
Step 1 of 1: kynureninase (EC 3.7.1.3). Genes: BJ979_001142 (A0A852Y6D5)
  3-hydroxy-L-kynurenine + H2O = 3-hydroxyanthranilate + L-alanine + H(+) [RHEA:25143]
  L-kynurenine + H2O = anthranilate + L-alanine + H(+) [RHEA:16813]

Pathway: L-kynurenine degradation (amino-acid degradation) in Schumannella luteola.
